Cobalamine/B12 biosynthesis in Plesiomonas shigelloides MS-17-188

Genome GCF_003019855.1 (Gammaproteobacteria); 4 of 24 orthologous groups present.

- CysG, Uroporphyrinogen-III C-methyltransferase (COG0007; EC 2.1.1.107): C7R88_RS12595 (WP_106911743.1, 473 aa)
  uroporphyrinogen III + 2 S-adenosyl-L-methionine = precorrin-2 + 2 S-adenosyl-L-homocysteine + H(+)
- BtuR, ATP:corrinoid adenosyltransferase (COG2109; EC 2.5.1.17): C7R88_RS07620 (WP_230425843.1, 195 aa)
  (1) 2 cob(II)alamin + reduced [electron-transfer flavoprotein] + 2 ATP = 2 adenosylcob(III)alamin + 2 triphosphate + oxidized [electron-transfer flavoprotein] + 3 H(+). (2) 2 cob(II)yrinate a,c diamide + reduced [electron-transfer flavoprotein] + 2 ATP = 2 adenosylcob(III)yrinate a,c-diamide + 2 triphosphate + oxidized [electron-transfer flavoprotein] + 3 H(+)
- CobQ, Cobyric acid synthase (COG1492; EC 6.3.5.10): C7R88_RS07625 (WP_218279089.1, 494 aa)
  adenosylcob(III)yrinate a,c-diamide + 4 L-glutamine + 4 ATP + 4 H2O = adenosylcob(III)yrate + 4 L-glutamate + 4 ADP + 4 phosphate + 4 H(+)
- CbiB, Cobalamin biosynthesis protein CobD/CbiB (COG1270; EC 6.3.1.10): C7R88_RS12920 (WP_052242165.1, 319 aa)
  (1) (R)-1-aminopropan-2-yl phosphate + adenosylcob(III)yrate + ATP = adenosylcob(III)inamide phosphate + ADP + phosphate + H(+). (2) (R)-1-aminopropan-2-ol + adenosylcob(III)yrate + ATP = adenosylcob(III)inamide + ADP + phosphate + H(+)
Not found in this genome: CobF (COG2243), CobJ (COG1010), CobM (COG2875), CobK (COG2099), CobL (COG2241), CobL (COG2242), CobH (COG2082), CobB (COG1797), CobN (COG1429), CobT2 (COG4547), PduO (COG2096), CobY (COG2266), CobU (COG2087), CobS (COG0368), CbiK (COG4822), SirB (COG2138), CbiG (COG2073), CbiD (COG1903), CobT (COG2038), CbiZ (COG1865)
